# RNA degradation - Candidatus Sulfidibacterium hydrothermale
KEGG pathway shyr03018
Organism: Candidatus Sulfidibacterium hydrothermale (Prokaryotes > Bacteria > Bacteroidota > Sulfidibacterium)
The steps and any description are KEGG's general ones. This genome's genes are matched to them by orthology.
Class: Genetic Information Processing > Folding, sorting and degradation

The correct processing, quality control and turnover of cellular RNA molecules are critical to many aspects in the expression of genetic information. In eukaryotes, two major pathways of mRNA decay exist and both pathways are initiated by poly(A) shortening of the mRNA. In the 5' to 3' pathway, this is followed by decapping which then permits the 5' to 3' exonucleolytic degradation of transcripts. In the 3' to 5' pathway, the exosome, a large multisubunit complex, plays a key role. The exosome exists in archaeal cells, too. In bacteria, endoribonuclease E, a key enzyme involved in RNA decay and processing, organizes a protein complex called degradosome. RNase E or R interacts with the phosphate-dependent exoribonuclease polynucleotide phosphorylase, DEAD-box helicases, and additional factors in the RNA-degrading complex.

Genes
eno (LA303_12790): phosphopyruvate hydratase [K01689; EC 4.2.1.11]
pnp (LA303_07025): polyribonucleotide nucleotidyltransferase [K00962; EC 2.7.7.8]
rnr (LA303_01365): ribonuclease R [K12573; EC 3.1.13.1]
LA303_00825: DEAD/DEAH box helicase [K05592; EC 5.6.2.7]
recQ (LA303_01930): DNA helicase RecQ [K03654; EC 5.6.2.4]
LA303_08720: RecQ family ATP-dependent DNA helicase [K03654; EC 5.6.2.4]
rho (LA303_08605): transcription termination factor Rho [K03628]
rny (LA303_07270): ribonuclease Y [K18682; EC 3.1.-.-]
dnaK (LA303_02170): molecular chaperone DnaK [K04043]
groL (LA303_01465): chaperonin GroEL [K04077; EC 5.6.1.7]
ppk1 (LA303_07035): polyphosphate kinase 1 [K00937; EC 2.7.4.1]
ppk2 (LA303_08200): polyphosphate kinase 2 [K22468; EC 2.7.4.34]
LA303_06430: CCA tRNA nucleotidyltransferase [K00974; EC 2.7.7.72, 3.1.3.-, 3.1.4.-]
